Glycine and Serine Metabolism in Thalassospira xiamenensis M 5 DSM 17429
Subsystem of EMBL GEMs Thalassospira xiamenensis M 5 DSM 17429, a genome-scale metabolic model of Thalassospira xiamenensis M 5 DSM 17429. It holds 7 reactions and 12 genes.
The model file names no subsystems; reactions are grouped by the subsystem or pathway that their identifiers have in BiGG, VMH, KEGG or MetaCyc, so a group may be only a fragment of its pathway.

reaction | equation | compartment | EC | gene rule | PMID
Glycerate kinase | ATP + (R)-Glycerate -> D-Glycerate 2-phosphate + ADP + H+ | cytosol | 2.7.1.31 | WP_007090946.1 | -
Phosphoglycerate dehydrogenase | 3-Phospho-D-glycerate + Nicotinamide adenine dinucleotide -> 3-Phosphohydroxypyruvate + H+ + Nicotinamide adenine dinucleotide - reduced | cytosol | 1.1.1.95 | WP_007088254.1 or WP_007088959.1 or WP_007090294.1 or WP_007091907.1 | -
Phosphoserine transaminase | 3-Phosphohydroxypyruvate + L-Glutamate -> 2-Oxoglutarate + O-Phospho-L-serine | cytosol | 2.6.1.52 | WP_007089980.1 | -
Phosphoserine phosphatase (L-serine) | H2O + O-Phospho-L-serine -> Phosphate + L-Serine | cytosol | 3.1.3.3 | WP_007092041.1 | -
Glycine hydroxymethyltransferase, reversible | L-Serine + 5,6,7,8-Tetrahydrofolate <-> Glycine + H2O + 5,10-Methylenetetrahydrofolate | cytosol | 2.1.2.1 | WP_007089529.1 | -
Glycine C-acetyltransferase | Acetyl-CoA + Glycine <-> L-2-Amino-3-oxobutanoate + Coenzyme A | cytosol | 2.3.1.37 | - | -
L-serine deaminase | L-Serine -> Ammonium + Pyruvate | cytosol | 4.3.1.19 | WP_007088944.1 or WP_007089097.1 or WP_007089506.1 or WP_007090030.1 | -